RNA biosynthesis > RNA polymerase II-dependent transcription > transcription termination
Zea mays, MapMan bin assignment (PLAZA 5.0)

Identifier: 15.3.6
Parent bin: RNA biosynthesis > RNA polymerase II-dependent transcription
Child terms with annotated genes: RNA biosynthesis > RNA polymerase II-dependent transcription > transcription termination > helicase (SEN1) (1); RNA biosynthesis > RNA polymerase II-dependent transcription > transcription termination > R-loop removal (9)

RNA biosynthesis > RNA polymerase II-dependent transcription > transcription termination > helicase (SEN1) (1):
LOC103632948

RNA biosynthesis > RNA polymerase II-dependent transcription > transcription termination > R-loop removal (9):
- LOC100275297 (uncharacterized LOC100275297)
- LOC100275927 (uncharacterized LOC100275927)
- LOC100281034 (uncharacterized LOC100281034)
- LOC100284257 (uncharacterized LOC100284257)
- LOC100383032 (DNA topoisomerase 3-beta)
- LOC103635458 (Alba DNA/RNA-binding protein)
- LOC103640873 (Alba DNA/RNA-binding protein)
- LOC103649688 (Alba DNA/RNA-binding protein)
- Zm00001eb276770
